Thiamine metabolism - Yoonia phaeophyticola
KEGG pathway yphy00730
Organism: Yoonia phaeophyticola (Prokaryotes > Bacteria > Alphaproteobacteria > Yoonia)
Genes are placed on KEGG's reference pathway by orthology. The organism may not use every step.
Class: Metabolism > Metabolism of cofactors and vitamins

Thiamine salvage pathway, HMP/HET => TMP (module M00899, partly present)
1) 5-(2-Hydroxyethyl)-4-methylthiazole => 4-Methyl-5-(2-phosphooxyethyl)thiazole. Reaction R04448. No gene is listed for this step.
2) New starting compound: 4-Amino-5-hydroxymethyl-2-methylpyrimidine => 4-Amino-2-methyl-5-(phosphooxymethyl)pyrimidine. ATP + 4-Amino-5-hydroxymethyl-2-methylpyrimidine <=> ADP + 4-Amino-2-methyl-5-(phosphooxymethyl)pyrimidine (R03471, EC 2.7.1.49). Catalysed by hydroxymethylpyrimidine/phosphomethylpyrimidine kinase: thiD (AABB29_04005).
3) 4-Amino-2-methyl-5-(phosphooxymethyl)pyrimidine => 4-Amino-5-hydroxymethyl-2-methylpyrimidine diphosphate. ATP + 4-Amino-2-methyl-5-(phosphooxymethyl)pyrimidine <=> ADP + 4-Amino-5-hydroxymethyl-2-methylpyrimidine diphosphate (R04509, EC 2.7.4.7). Catalysed by hydroxymethylpyrimidine/phosphomethylpyrimidine kinase: thiD.
4) 4-Amino-5-hydroxymethyl-2-methylpyrimidine diphosphate + 4-Methyl-5-(2-phosphooxyethyl)thiazole => Thiamin monophosphate. 4-Amino-5-hydroxymethyl-2-methylpyrimidine diphosphate + 4-Methyl-5-(2-phosphooxyethyl)thiazole <=> Diphosphate + Thiamin monophosphate (R03223, EC 2.5.1.3). Catalysed by thiamine-phosphate pyrophosphorylase: AABB29_04025, AABB29_14060.

Further reactions
  1-Deoxy-D-xylulose 5-phosphate + Iminoglycine + Thiocarboxy-[sulfur-carrier protein] => 2-[(2R,5Z)-2-Carboxy-4-methylthiazol-5(2H)-ylidene]ethyl phosphate. 1-Deoxy-D-xylulose 5-phosphate + Iminoglycine + Thiocarboxy-[sulfur-carrier protein] <=> 2-[(2R,5Z)-2-Carboxy-4-methylthiazol-5(2H)-ylidene]ethyl phosphate + Sulfur-carrier protein + 2 H2O (R10247, EC 2.8.1.10). Catalysed by thiazole synthase: AABB29_04020.
  4-Amino-5-hydroxymethyl-2-methylpyrimidine diphosphate + 2-(2-Carboxy-4-methylthiazol-5-yl)ethyl phosphate => Thiamin monophosphate. 4-Amino-5-hydroxymethyl-2-methylpyrimidine diphosphate + 2-(2-Carboxy-4-methylthiazol-5-yl)ethyl phosphate <=> Thiamin monophosphate + Diphosphate + CO2 (R10712, EC 2.5.1.3). Catalysed by thiamine-phosphate pyrophosphorylase: AABB29_04025, AABB29_14060.
  Glycine => Iminoglycine. Glycine + Oxygen <=> Iminoglycine + Hydrogen peroxide (R07463, EC 1.4.3.19). Catalysed by glycine oxidase: AABB29_04010, AABB29_05060.
  Thiamin monophosphate => Thiamine. Thiamin monophosphate + H2O <=> Thiamine + Orthophosphate (R02135, EC 3.1.3.100). Catalysed by ribosome biogenesis GTPase / thiamine phosphate phosphatase: rsgA (AABB29_17030).
  Thiamine => Thiamin diphosphate. ATP + Thiamine <=> AMP + Thiamin diphosphate (R00619, EC 2.7.6.2). Catalysed by thiamine pyrophosphokinase: AABB29_10665.
  Thiamin diphosphate => Thiamin monophosphate. Thiamin diphosphate + H2O <=> Thiamin monophosphate + Orthophosphate (R00615, EC 3.6.1.-). Catalysed by ribosome biogenesis GTPase / thiamine phosphate phosphatase: rsgA.
  Thiamin diphosphate => Thiamin triphosphate. Thiamin diphosphate + ADP <=> Thiamin triphosphate + AMP (R11319, EC 2.7.4.3). Catalysed by adenylate kinase: AABB29_06390.
  Thiamine => 4-Amino-5-hydroxymethyl-2-methylpyrimidine + 5-(2-Hydroxyethyl)-4-methylthiazole. Thiamine + H2O <=> 4-Amino-5-hydroxymethyl-2-methylpyrimidine + 5-(2-Hydroxyethyl)-4-methylthiazole + H+ (R02133, EC 3.5.99.2). Catalysed by thiaminase (transcriptional activator TenA): AABB29_04040.
  4-Amino-5-aminomethyl-2-methylpyrimidine => 4-Amino-5-hydroxymethyl-2-methylpyrimidine. 4-Amino-5-aminomethyl-2-methylpyrimidine + H2O <=> 4-Amino-5-hydroxymethyl-2-methylpyrimidine + Ammonia (R09993, EC 3.5.99.2). Catalysed by thiaminase (transcriptional activator TenA): AABB29_04040.
  D-Glyceraldehyde 3-phosphate + Pyruvate => 1-Deoxy-D-xylulose 5-phosphate. Pyruvate + D-Glyceraldehyde 3-phosphate <=> 1-Deoxy-D-xylulose 5-phosphate + CO2 (R05636, EC 2.2.1.7). Catalysed by 1-deoxy-D-xylulose-5-phosphate synthase: dxs (AABB29_04600).
  [Enzyme]-cysteine + L-Cysteine => [Enzyme]-S-sulfanylcysteine. [Enzyme]-cysteine + L-Cysteine <=> [Enzyme]-S-sulfanylcysteine + L-Alanine (R07460, EC 2.8.1.7). Catalysed by cysteine desulfurase: AABB29_14770.
